# Aminobenzoate degradation - Paracoccus yeei
KEGG pathway pye00627
Organism: Paracoccus yeei (Prokaryotes > Bacteria > Alphaproteobacteria > Paracoccus)
Projected from a reference pathway through KEGG orthologs, so not all of it need apply to this organism.
Class: Metabolism > Xenobiotics biodegradation and metabolism

## Reactions
- Vanillate => 3,4-Dihydroxybenzoate. Vanillate + Oxygen + NADH + H+ <=> 3,4-Dihydroxybenzoate + NAD+ + H2O + Formaldehyde (R05274, EC 1.14.13.82). Catalysed by vanillate monooxygenase ferredoxin subunit: A6J80_10935.
- 4-Hydroxybenzaldehyde => 4-Hydroxybenzoate. 4-Hydroxybenzaldehyde + NAD+ + H2O <=> 4-Hydroxybenzoate + NADH + H+ (R01293, EC 1.2.1.28). Catalysed by benzaldehyde dehydrogenase (NAD): A6J80_19605.
- Benzaldehyde => Benzoate. Benzaldehyde + NAD+ + H2O <=> Benzoate + NADH + H+ (R01419, EC 1.2.1.28). Catalysed by benzaldehyde dehydrogenase (NAD): A6J80_19605.
- Phenol => 4-Hydroxybenzoate. 4-Hydroxybenzoate <=> Phenol + CO2 (R01238, EC 4.1.1.61). Catalysed by flavin prenyltransferase: A6J80_02160.
- Nitrobenzene => Catechol. Nitrobenzene + Oxygen + NADH + H+ <=> Catechol + Nitrite + NAD+ (R07706, EC 1.14.12.23). Catalysed by naphthalene 1,2-dioxygenase ferredoxin reductase component: A6J80_03590.
